Pathway: C5-Branched dibasic acid metabolism - Klebsiella pneumoniae subsp. pneumoniae KPNIH30
KEGG pathway kpw00660
Organism: Klebsiella pneumoniae subsp. pneumoniae KPNIH30 (Prokaryotes > Bacteria > Enterobacteria > Klebsiella)
Genes are placed on KEGG's reference pathway by orthology. The organism may not use every step.
Class: Metabolism > Carbohydrate metabolism

Isoleucine biosynthesis, pyruvate => 2-oxobutanoate (module M00535, partly present):
(1) Pyruvate => (R)-2-Methylmalate. Reaction R07399. No gene is listed for this step.
(2) (R)-2-Methylmalate <=> 2-Methylmaleate. (R)-2-Methylmalate <=> 2-Methylmaleate + H2O (R03896, EC 4.2.1.35). Catalysed by 3-isopropylmalate/(R)-2-methylmalate dehydratase large subunit: KPNIH30_04230; 3-isopropylmalate/(R)-2-methylmalate dehydratase small subunit: leuD (KPNIH30_04225).
(3) 2-Methylmaleate <=> D-erythro-3-Methylmalate. 2-Methylmaleate + H2O <=> D-erythro-3-Methylmalate (R03898, EC 4.2.1.35). Catalysed by 3-isopropylmalate/(R)-2-methylmalate dehydratase large subunit: KPNIH30_04230; 3-isopropylmalate/(R)-2-methylmalate dehydratase small subunit: leuD.
(4) D-erythro-3-Methylmalate <=> 2-Oxobutanoate. 2-Oxobutanoate + CO2 + NADH + H+ <=> D-erythro-3-Methylmalate + NAD+ (R00994, EC 1.1.1.85). Catalysed by 3-isopropylmalate dehydrogenase: KPNIH30_04235.

Further reactions:
- Pyruvate => Parapyruvate. Parapyruvate <=> 2 Pyruvate (R00008, EC 4.1.3.17). Catalysed by 4-hydroxy-4-methyl-2-oxoglutarate aldolase: KPNIH30_26300.
- Pyruvate => (S)-2-Acetolactate. (S)-2-Acetolactate + CO2 <=> 2 Pyruvate (R00226, EC 2.2.1.6). Catalysed by acetolactate synthase I/II/III large subunit: KPNIH30_00625, KPNIH30_04255, KPNIH30_15480, KPNIH30_20910, KPNIH30_22290, KPNIH30_26430; acetolactate synthase I/III small subunit: ilvH (KPNIH30_04260), KPNIH30_26425; acetolactate synthase II small subunit: ilvM (KPNIH30_00630).
- (S)-2-Acetolactate => (R)-Acetoin. (S)-2-Acetolactate <=> (R)-Acetoin + CO2 (R02948, EC 4.1.1.5). Catalysed by acetolactate decarboxylase: KPNIH30_15475.
- Itaconate <=> Itaconyl-CoA. ATP + Itaconate + CoA <=> ADP + Orthophosphate + Itaconyl-CoA (R02404, EC 6.2.1.5). Catalysed by succinyl-CoA synthetase alpha subunit: KPNIH30_08085; succinyl-CoA synthetase beta subunit: sucC (KPNIH30_08080).

Compounds on the reference map, across all species:
Pyruvate; Acetyl-CoA; L-Glutamate; 2-Oxoglutarate; Acetate; Glyoxylate; Propanoyl-CoA; 2-Oxobutanoate; cis-Aconitate; Itaconate; Itaconyl-CoA; 4-Methylene-L-glutamate; (R)-Acetoin; (3S)-Citramalyl-CoA; 4-Methylene-L-glutamine; Mesaconate; 2-Methylmaleate; trans-Aconitate; (R)-2-Methylmalate; (S)-2-Methylmalate; 2-Hydroxyglutarate; Propanoyl phosphate; L-threo-3-Methylaspartate; (S)-2-Acetolactate; L-erythro-3-Methylmalyl-CoA; 2-Methylfumaryl-CoA; L-threo-3-Methylmalate; Methyloxaloacetate; D-threo-3-Methylmalate; D-erythro-3-Methylmalate; Parapyruvate; 4-Hydroxy-4-methylglutamate; 4-Methylene-2-oxoglutarate; 4-Methyl-L-glutamate; 2-Hydroxyparaconate

Related pathways:
- Glycolysis / Gluconeogenesis; Citrate cycle (TCA cycle); Alanine, aspartate and glutamate metabolism; Valine, leucine and isoleucine biosynthesis; Pyruvate metabolism; Propanoate metabolism; Nicotinate and nicotinamide metabolism
